Pik3r4
Organism: Mus musculus (translated from human by orthology)
Evidence: text mining, prediction, high-throughput screens or automatic expansion of pathway diagrams; not curated as such by hand
Identifier: Q8VD65
Protein name: Phosphoinositide 3-kinase regulatory subunit 4

Text-mined or predicted regulation:
Transcription factors without a cited paper, each regulates transcription of Pik3r4: Ctcf, Stat1 [ARACNe-GTEx, PAZAR, DoRothEA confidence D]; E2f1, Egr1, Ets1, Foxa1, Gata2, Gata3, Hnf4a, Mitf [PAZAR, DoRothEA confidence D]
Phosphorylation at Ser861 by Pik3c3 [REACH; PMID 34121209]
Phosphorylation at Ser865 by Pik3c3 [REACH; PMID 34121209]